# Vitamin B6 metabolism - Pyrobaculum arsenaticum
KEGG pathway pas00750
Organism: Pyrobaculum arsenaticum (Prokaryotes > Archaea > Thermoproteota > Pyrobaculum)
Projected from a reference pathway through KEGG orthologs, so not all of it need apply to this organism.
Class: Metabolism > Metabolism of cofactors and vitamins

## Reactions
  D-Ribose 5-phosphate + D-Glyceraldehyde 3-phosphate + L-Glutamine => Pyridoxal phosphate. D-Ribose 5-phosphate + D-Glyceraldehyde 3-phosphate + L-Glutamine <=> Pyridoxal phosphate + L-Glutamate + 3 H2O + Orthophosphate (R10089, EC 4.3.3.6). Catalysed by pyridoxal 5'-phosphate synthase pdxS subunit: Pars_0228; pyridoxal 5'-phosphate synthase pdxT subunit: Pars_0227.
  O-Phospho-4-hydroxy-L-threonine => 4-Hydroxy-L-threonine. O-Phospho-4-hydroxy-L-threonine + H2O <=> 4-Hydroxy-L-threonine + Orthophosphate (R05086, EC 4.2.3.1). Catalysed by threonine synthase: Pars_0959.

## Modules complete in this genome
  Pyridoxal phosphate biosynthesis, R5P + glyceraldehyde-3P + glutamine => pyridoxal-P (M00916)
